# Chlamydia psittaci CPS-QD/LS

Carbohydrate-active enzymes of this genome, by CAZy family (locus or protein name [GenBank protein]).
Taxonomy ID: 83554
Lineage: cellular organisms; Bacteria; Pseudomonadati; PVC group; Chlamydiota; Chlamydiia; Chlamydiales; Chlamydiaceae; Chlamydia/Chlamydophila group; Chlamydia
Glycoside Hydrolases (GH) in 5 proteins; GlycosylTransferases (GT) in 8 proteins; Carbohydrate Esterases (CE) in 1 proteins; Carbohydrate-Binding Modules (CBM) in 5 proteins

GH77
  NYR56_05010 [UWF55125.1]
GH171
  NYR56_02525 [UWF54664.1]
GHnc
  NYR56_00910 [UWF55305.1]
GT5
  NYR56_01700 (GlgA) [UWF55447.1]
GT19
  NYR56_01545 (LpxB) [UWF55421.1]
GT28
  NYR56_01900 (MurG) [UWF55484.1]
GT30
  NYR56_00635 (WaaA) [UWF55254.1]
GT35
  NYR56_00015 [UWF55144.1]
GT44
  NYR56_00470 [UWF55226.1]
GT119
  NYR56_01905 (FtsW) [UWF55485.1]
  NYR56_02105 [UWF55519.1]
CE11
  NYR56_03155 (LpxC) [UWF54777.1]
CBM48+GH13
  NYR56_04765 [UWF55078.1]
CBM50
  NYR56_02500 [UWF54660.1]
  NYR56_03475 [UWF54837.1]
CBM50+CBM50
  NYR56_01910 [UWF55486.1]
CBMnc+GH13
  NYR56_04090 (GlgB) [UWF54949.1]